Pyruvate fermentation to lactate in Equus caballus

Class: Fermentation. Proteins placed by automatic annotation (unreviewed entries).

Sub-pathway: (S)-lactate from pyruvate
Step 1 of 1: L-lactate dehydrogenase (EC 1.1.1.27). Genes: LDHA (B7XH73), LDHB (B7XH74), LDHC (F6XFQ1), K9KDJ1, ENSECAG00000020669.4 (A0A9R1SIT4)
  (S)-lactate + NAD(+) = pyruvate + NADH + H(+) [RHEA:23444]
